Pathway: Flagellar assembly - Planococcus daihaiensis
KEGG pathway pdai02040
Organism: Planococcus daihaiensis (Prokaryotes > Bacteria > Bacilli > Planococcus)
Derived from the reference map by orthology, which does not show that the pathway is active here.
Only part of this genome's gene assignments is listed here.
Class: Cellular Processes > Cell motility

[Genes]
  rpoD (DHX103_15590): RNA polymerase primary sigma factor [K03086]
